A KEGG organism pathway
Organism: Acinetobacter larvae (Prokaryotes > Bacteria > other Gammaproteobacteria > Acinetobacter)
Derived from the reference map by orthology, which does not show that the pathway is active here.

## Reaction sequence 1
Step 1: D-Fructose 6-phosphate + D-Glyceraldehyde 3-phosphate <=> D-Erythrose 4-phosphate + D-Xylulose 5-phosphate (R01067, EC 2.2.1.1). Catalysed by transketolase: BFG52_08555.
Step 2: D-Erythrose 4-phosphate + D-Fructose 6-phosphate <=> Sedoheptulose 7-phosphate + D-Glyceraldehyde 3-phosphate. Sedoheptulose 7-phosphate + D-Glyceraldehyde 3-phosphate <=> D-Erythrose 4-phosphate + D-Fructose 6-phosphate (R08575, EC 2.2.1.2). Catalysed by transaldolase: BFG52_06300.
Step 3: Sedoheptulose 7-phosphate + D-Glyceraldehyde 3-phosphate <=> D-Ribose 5-phosphate + D-Xylulose 5-phosphate (R01641, EC 2.2.1.1). Catalysed by transketolase: BFG52_08555.
Step 4: D-Xylulose 5-phosphate <=> D-Ribulose 5-phosphate. D-Ribulose 5-phosphate <=> D-Xylulose 5-phosphate (R01529, EC 5.1.3.1). Catalysed by ribulose-phosphate 3-epimerase: BFG52_02540.
Step 5: D-Ribulose 5-phosphate <=> D-Ribose 5-phosphate. D-Ribose 5-phosphate <=> D-Ribulose 5-phosphate (R01056, EC 5.3.1.6). Catalysed by ribose 5-phosphate isomerase A: BFG52_09310.

## Reaction sequence 2 (genes listed for only part of it)
Step 1: beta-D-Glucose 6-phosphate => D-Glucono-1,5-lactone 6-phosphate. Reaction R02736 or R10907. No gene is listed for this step.
Step 2: D-Glucono-1,5-lactone 6-phosphate => 6-Phospho-D-gluconate. Reaction R02035. No gene is listed for this step.
Step 3: 6-Phospho-D-gluconate => D-Ribulose 5-phosphate. Reaction R01528 or R10221. No gene is listed for this step.
Step 4: D-Ribulose 5-phosphate <=> D-Xylulose 5-phosphate. Reaction R01529 (BFG52_02540), as in step 4 of reaction sequence 1.
Step 5: From the product of step 3: D-Ribulose 5-phosphate <=> D-Ribose 5-phosphate. Reaction R01056 (BFG52_09310), as in step 5 of reaction sequence 1.
Step 6: D-Ribose 5-phosphate + D-Xylulose 5-phosphate <=> Sedoheptulose 7-phosphate + D-Glyceraldehyde 3-phosphate. Reaction R01641 (BFG52_08555), as in step 3 of reaction sequence 1.
Step 7: Sedoheptulose 7-phosphate + D-Glyceraldehyde 3-phosphate <=> D-Erythrose 4-phosphate + D-Fructose 6-phosphate. Reaction R08575 (BFG52_06300), as in step 2 of reaction sequence 1.
Step 8: D-Erythrose 4-phosphate + D-Xylulose 5-phosphate <=> D-Fructose 6-phosphate + D-Glyceraldehyde 3-phosphate. Reaction R01067 (BFG52_08555), as in step 1 of reaction sequence 1.
Step 9: D-Fructose 6-phosphate <=> alpha-D-Glucose 6-phosphate. alpha-D-Glucose 6-phosphate <=> D-Fructose 6-phosphate (R13199, EC 5.3.1.9). Catalysed by glucose-6-phosphate isomerase: BFG52_00600.
Step 10: alpha-D-Glucose 6-phosphate <=> beta-D-Glucose 6-phosphate (R02739, EC 5.3.1.9). Catalysed by glucose-6-phosphate isomerase: BFG52_00600.

## Further reactions
D-Fructose 1,6-bisphosphate <=> D-Glyceraldehyde 3-phosphate. D-Fructose 1,6-bisphosphate <=> Glycerone phosphate + D-Glyceraldehyde 3-phosphate (R01068, EC 4.1.2.13). Catalysed by fructose-bisphosphate aldolase, class II: BFG52_06400.
D-Ribose 5-phosphate <=> 5-Phospho-alpha-D-ribose 1-diphosphate. ATP + D-Ribose 5-phosphate <=> AMP + 5-Phospho-alpha-D-ribose 1-diphosphate (R01049, EC 2.7.6.1). Catalysed by ribose-phosphate pyrophosphokinase: BFG52_04990, BFG52_09250.
D-Fructose 1,6-bisphosphate => D-Fructose 6-phosphate. D-Fructose 1,6-bisphosphate + H2O <=> D-Fructose 6-phosphate + Orthophosphate (R00762, EC 3.1.3.11). Catalysed by fructose-1,6-bisphosphatase I: BFG52_04330.
alpha-D-Glucose 6-phosphate <=> beta-D-Fructose 6-phosphate (R02740, EC 5.3.1.9). Catalysed by glucose-6-phosphate isomerase: BFG52_00600.
D-Gluconic acid <=> 2-Keto-D-gluconic acid. D-Gluconic acid + NADP+ <=> 2-Keto-D-gluconic acid + NADPH + H+ (R01739, EC 1.1.1.215). Catalysed by glyoxylate/hydroxypyruvate/2-ketogluconate reductase: BFG52_06600.
D-Glucono-1,5-lactone => D-Gluconic acid. D-Glucono-1,5-lactone + H2O <=> D-Gluconic acid (R01519, EC 3.1.1.17). Catalysed by gluconolactonase: BFG52_08580.
alpha-D-Ribose 1-phosphate <=> D-Ribose 5-phosphate (R01057, EC 5.4.2.2). Catalysed by phosphomannomutase / phosphoglucomutase: BFG52_12515.
D-Glucose => D-Glucono-1,5-lactone. D-Glucose + Ubiquinone <=> D-Glucono-1,5-lactone + Ubiquinol (R06620, EC 1.1.5.2). Catalysed by quinoprotein glucose dehydrogenase: BFG52_05155.

Name of this pathway: Pentose phosphate pathway - Acinetobacter larvae
KEGG pathway ala00030
Class: Metabolism > Carbohydrate metabolism

## Modules complete in this genome
PRPP biosynthesis, ribose-5P => PRPP (M00005)
Pentose phosphate pathway, non-oxidative phase, fructose-6P => ribose-5P (M00007)
